MapMan bin: Amino acid metabolism > biosynthesis > aspartate family > aspartate-derived amino acids > isoleucine
Species: Panicum hallii
Database: MapMan bin assignment (PLAZA 5.0)
Identifier: 4.1.2.2.8
Parent bin: Amino acid metabolism > biosynthesis > aspartate family > aspartate-derived amino acids
Child terms with annotated genes: Amino acid metabolism > biosynthesis > aspartate family > aspartate-derived amino acids > isoleucine > threonine reactive imine intermediate deaminase (RidA) (1); Amino acid metabolism > biosynthesis > aspartate family > aspartate-derived amino acids > isoleucine > methionine gamma-lyase (1); Amino acid metabolism > biosynthesis > aspartate family > aspartate-derived amino acids > isoleucine > acetolactate synthase complex (3); Amino acid metabolism > biosynthesis > aspartate family > aspartate-derived amino acids > isoleucine > ketol-acid reductoisomerase (2); Amino acid metabolism > biosynthesis > aspartate family > aspartate-derived amino acids > isoleucine > dihydroxy-acid dehydratase (1); Amino acid metabolism > biosynthesis > aspartate family > aspartate-derived amino acids > isoleucine > valine/leucine/isoleucine aminotransferase (4)

Amino acid metabolism > biosynthesis > aspartate family > aspartate-derived amino acids > isoleucine > threonine reactive imine intermediate deaminase (RidA) (1):
- Pahal.2G388500

Amino acid metabolism > biosynthesis > aspartate family > aspartate-derived amino acids > isoleucine > methionine gamma-lyase (1):
- Pahal.9G188000

Amino acid metabolism > biosynthesis > aspartate family > aspartate-derived amino acids > isoleucine > acetolactate synthase complex (3):
Pahal.8G064900, Pahal.1G242700, Pahal.1G300600

Amino acid metabolism > biosynthesis > aspartate family > aspartate-derived amino acids > isoleucine > ketol-acid reductoisomerase (2):
Pahal.3G172700, Pahal.5G224200

Amino acid metabolism > biosynthesis > aspartate family > aspartate-derived amino acids > isoleucine > dihydroxy-acid dehydratase (1):
Pahal.6G304000

Amino acid metabolism > biosynthesis > aspartate family > aspartate-derived amino acids > isoleucine > valine/leucine/isoleucine aminotransferase (4):
Pahal.9G639700, Pahal.9G394500, Pahal.7G250800, Pahal.9G544800
